XMP biosynthesis via salvage pathway in Lactiplantibacillus fabifermentans DSM 21115

Class: Purine metabolism. Proteins placed by automatic annotation (unreviewed entries).

Sub-pathway: XMP from xanthine
Step 1 of 1: xanthine phosphoribosyltransferase (EC 2.4.2.22). Genes: xpt (DY78_GL002405, A0A0R2NV06)
  XMP + diphosphate = xanthine + 5-phospho-alpha-D-ribose 1-diphosphate [RHEA:10800]
